Bacterial chemotaxis - Halomicrobium mukohataei
KEGG pathway hmu02030
Organism: Halomicrobium mukohataei (Prokaryotes > Archaea > Methanobacteriota > Halomicrobium)
The steps and any description are KEGG's general ones. This genome's genes are matched to them by orthology.
Class: Cellular Processes > Cell motility

Interactions and regulation (reference wiring, genes placed by orthology):
* Hmuk_0249 [cheA] activates Hmuk_0237 [cheY] and Hmuk_0248 [cheB] by phosphorylation.
* Hmuk_0248 [cheB] activates and inhibits Hmuk_2460 [mcp] group (Hmuk_2460 [mcp], Hmuk_1017 [mcp], Hmuk_2681 [mcp], Hmuk_3112 [mcp], Hmuk_2515 [mcp], Hmuk_1635 [mcp], Hmuk_1755 [mcp], Hmuk_2424 [mcp], Hmuk_2255 [mcp], Hmuk_3031 [mcp], Hmuk_0280 [mcp], Hmuk_1641 [mcp], Hmuk_1087 [mcp]) by demethylation.
* Hmuk_2460 [mcp] group activates the complex of Hmuk_0247 [cheW] + Hmuk_0249 [cheA].
* Hmuk_0237 [cheY] dissociates from Hmuk_0236 [cheC] group (Hmuk_0236 [cheC], Hmuk_0920 [cheC], Hmuk_2376 [cheC], Hmuk_2156 [cheC]).
* Hmuk_0236 [cheC] group binds Hmuk_0235 [cheD].
* Hmuk_0235 [cheD] activates Hmuk_2460 [mcp] group.
* Hmuk_0250 [cheR] activates and inhibits Hmuk_2460 [mcp] group by methylation.

Genes:
* Hmuk_2460: methyl-accepting chemotaxis sensory transducer [K03406]
* Hmuk_1017: methyl-accepting chemotaxis sensory transducer [K03406]
* Hmuk_2681: methyl-accepting chemotaxis sensory transducer [K03406]
* Hmuk_3112: methyl-accepting chemotaxis sensory transducer [K03406]
* Hmuk_2515: methyl-accepting chemotaxis sensory transducer [K03406]
* Hmuk_1635: methyl-accepting chemotaxis sensory transducer [K03406]
* Hmuk_1755: methyl-accepting chemotaxis sensory transducer with Pas/Pac sensor [K03406]
* Hmuk_2424: methyl-accepting chemotaxis sensory transducer [K03406]
* Hmuk_2255: methyl-accepting chemotaxis sensory transducer [K03406]
* Hmuk_3031: methyl-accepting chemotaxis sensory transducer [K03406]
* Hmuk_0280: methyl-accepting chemotaxis sensory transducer [K03406]
* Hmuk_1641: methyl-accepting chemotaxis sensory transducer [K03406]
* Hmuk_1087: methyl-accepting chemotaxis sensory transducer [K03406]
* Hmuk_0249: CheA signal transduction histidine kinase [K03407; EC 2.7.13.3]
* Hmuk_0247: CheW protein [K03408]
* Hmuk_0237: response regulator receiver protein [K03413]
* Hmuk_0236: CheC, inhibitor of MCP methylation [K03410]
* Hmuk_0920: CheC, inhibitor of MCP methylation [K03410]
* Hmuk_2376: CheC, inhibitor of MCP methylation [K03410]
* Hmuk_2156: CheC, inhibitor of MCP methylation [K03410]
* Hmuk_0248: response regulator receiver modulated CheB methylesterase [K03412; EC 3.1.1.61, 3.5.1.44]
* Hmuk_0235: CheD [K03411; EC 3.5.1.44]
* Hmuk_0250: MCP methyltransferase, CheR-type [K00575; EC 2.1.1.80]
